A KEGG organism pathway
Organism: Camellia sinensis (tea plant) (Eukaryotes > Plants > Eudicots > Tea family)
Genes are placed on KEGG's reference pathway by orthology. The organism may not use every step.

## Interactions and regulation (reference wiring, genes placed by orthology)
  Key: -> activation, -| inhibition, => induced expression, =| repressed expression, --- binding, -+- dissociation, ..> indirect effect, -/- lost interaction, ... state change.
  the complex of 114271568 [C3ORF10] + GRL + PIR121 -> CRK group (CRK, ARPC3, ARP2, ARPC2B, DIS2, 114292168 [ARPC4], 114275505 [ARPC1A_B], 114262279 [ACTR3], 114306769 [ACTR3], 114285205 [ACTR2])
  MKK6 -> 114285576 [ERK] (phosphorylation)
  the complex of 114271568 [C3ORF10] + GRL + PIR121 -> CRK group

## Genes
  114255779: 14-3-3-like protein E [K06630]
  114257639: nicastrin [K06171]
  PIR121 (114258246): protein PIR [K05749]
  114259550: Ras-related C3 botulinum toxin substrate 1 [K04392]
  114259667: 14-3-3 protein 2-like [K06630]
  114260269: 14-3-3-like protein [K06630]
  114260523: MOB kinase activator 1 [K06685]
  GRF12 (114261719): 14-3-3-like protein GF14 iota [K06630]
  114262279: actin-related protein 3 [K18584]
  114262825: 14-3-3-like protein B [K06630]
  114264071: serine/threonine-protein phosphatase PP1-like [K06269; EC 3.1.3.16]
  114265410: 14-3-3-like protein GF14 kappa [K06630]
  114266785: 14-3-3 protein 2-like isoform X1 [K06630]
  ARPC2B (114269028): actin related protein 2/3 complex, subunit 2 [K05758]
  GRL (114271537): NCK-associated protein 1 [K05750]
  114271568: chromosome 3 open reading frame 10 [K05752]
  114273002: presenilin-like protein At1g08700 [K04505; EC 3.4.23.-]
  114274140: serine/threonine-protein phosphatase PP1 isozyme 2 [K06269; EC 3.1.3.16]
  114274164: presenilin enhancer 2 [K06170]
  114275505: actin related protein 2/3 complex, subunit 1A/1B [K05757]
  114276898: 14-3-3-like protein GF14 kappa [K06630]
  114277777: 14-3-3-like protein GF14 iota [K06630]
  114279043: serine/threonine-protein phosphatase PP1-like [K06269; EC 3.1.3.16]
  ROP9 (114279323): Ras-related C3 botulinum toxin substrate 1 [K04392]
  114279638: serine/threonine-protein phosphatase PP1 isozyme 2-like isoform X1 [K06269; EC 3.1.3.16]
  114279818: 14-3-3-like protein B isoform X1 [K06630]
  114279880: Ras-related C3 botulinum toxin substrate 1 [K04392]
  114280220: 14-3-3 protein 10 [K06630]
  114280689: 14-3-3 protein 7-like isoform X1 [K06630]
  114282376: Ras-related C3 botulinum toxin substrate 1 [K04392]
  114283877: 14-3-3-like protein [K06630]
  114283907: 14-3-3-like protein GF14 iota [K06630]
  114284413: 14-3-3-like protein [K06630]
  ARPC3 (114284433): actin related protein 2/3 complex, subunit 3 [K05756]
  114285205: actin-related protein 2 [K17260]
  MKK6 (114285325): mitogen-activated protein kinase kinase 6 [K04368; EC 2.7.12.2]
  114285576: mitogen-activated protein kinase homolog NTF6 [K04371; EC 2.7.11.24]
  114285823: 14-3-3-like protein A [K06630]
  114285867: gamma-secretase subunit APH-1 [K06172]
  114286903: serine/threonine-protein phosphatase PP1 isozyme 2-like [K06269; EC 3.1.3.16]
  ARP2 (114288971): actin-related protein 2 [K17260]
  114291617: serine/threonine-protein phosphatase PP1-like [K06269; EC 3.1.3.16]
  114292168: actin related protein 2/3 complex, subunit 4 [K05755]
  114292523: 14-3-3 protein 1-like [K06630]
  CRK (114292802): actin related protein 2/3 complex, subunit 5 [K05754]
  114293416: MOB kinase activator 1 [K06685]
  114294421: serine/threonine-protein phosphatase PP1-like isoform X1 [K06269; EC 3.1.3.16]
  114295419: 14-3-3-like protein A [K06630]
  114296076: MOB kinase activator 1 [K06685]
  114296431: serine/threonine-protein phosphatase PP1 isozyme 3-like [K06269; EC 3.1.3.16]
  114296579: serine/threonine-protein phosphatase PP1 isozyme 3 [K06269; EC 3.1.3.16]
  114296742: serine/threonine-protein phosphatase PP1 isozyme 3-like [K06269; EC 3.1.3.16]
  114297258: Ras-related C3 botulinum toxin substrate 1 [K04392]
  114297770: 14-3-3-like protein [K06630]
  114297875: 14-3-3 protein 1 [K06630]
  114301667: MOB kinase activator 1 [K06685]
  114301674: MOB kinase activator 1 [K06685]
  114301734: Ras-related C3 botulinum toxin substrate 1 [K04392]
  114302272: 14-3-3 protein 1-like [K06630]
  114302940: shaggy-related protein kinase kappa [K03083; EC 2.7.11.26]
  114303964: Ras-related C3 botulinum toxin substrate 1 [K04392]
  114304524: MOB kinase activator 1 [K06685]
  114305071: uncharacterized protein LOC114305071 [K06630]
  114306769: actin-related protein 3 [K18584]
  114307098: histone acetyltransferase HAC1-like isoform X1 [K04498; EC 2.3.1.48]
  114307974: histone acetyltransferase HAC1-like isoform X1 [K04498; EC 2.3.1.48]
  DIS2 (114309297): actin related protein 2/3 complex, subunit 2 [K05758]
  114309402: Ras-related C3 botulinum toxin substrate 1 [K04392]
  114309917: 14-3-3 protein 7 [K06630]
  114311386: Ras-related C3 botulinum toxin substrate 1 [K04392]
  114311502: MOB kinase activator 1 [K06685]
  114311556: presenilin-like protein At1g08700 [K04505; EC 3.4.23.-]
  114311906: presenilin-like protein At1g08700 isoform X1 [K04505; EC 3.4.23.-]
  114312843: 14-3-3-like protein [K06630]
  114314871: 14-3-3 protein 10-like [K06630]
  114315782: histone acetyltransferase HAC1-like isoform X1 [K04498; EC 2.3.1.48]
  114317191: Ras-related C3 botulinum toxin substrate 1 [K04392]
  114317467: Ras-related C3 botulinum toxin substrate 1 [K04392]
  114319675: serine/threonine-protein phosphatase PP1 isozyme 9 [K06269; EC 3.1.3.16]
  114319735: 14-3-3-like protein D [K06630]
  114320306: histone acetyltransferase HAC1-like isoform X1 [K04498; EC 2.3.1.48]
  TOPP7 (114320828): serine/threonine-protein phosphatase PP1 [K06269; EC 3.1.3.16]
  114321297: Ras-related C3 botulinum toxin substrate 1 [K04392]
  114322868: MOB kinase activator 1 [K06685]
  114322986: 14-3-3-like protein [K06630]
  PS2 (114323058): presenilin-like protein At2g29900 [K04505; EC 3.4.23.-]
  114323647: serine/threonine-protein phosphatase PP1 isozyme 3-like [K06269; EC 3.1.3.16]
  114324052: 14-3-3-like protein [K06630]

Name of this pathway: Cadherin signaling - Camellia sinensis (tea plant)
KEGG pathway csin04519
Class: Environmental Information Processing > Signaling molecules and interaction

Cadherins constitute a large superfamily of calcium-dependent cell-cell adhesion proteins that serve as critical determinants of the timing and specificity of cell interactions, migration, and morphogenetic processes. Many cadherins mediate mechanical coupling between adjacent cells by organizing highly ordered junctional complexes. Beyond their adhesive roles, cadherins act as signaling platforms that influence cell motility, proliferation, and gene expression.
